Organism: Erigeron canadensis
Source: MapMan bin assignment (PLAZA 5.0)

Genes assigned to this bin (1):
- ECA233G4928

MapMan bin: Carbohydrate metabolism > plastidial glycolysis > triosephosphate isomerase
Identifier: 3.12.3
Parent bin: Carbohydrate metabolism > plastidial glycolysis
